Organism: Homo sapiens
Evidence: text mining, prediction, high-throughput screens or automatic expansion of pathway diagrams; not curated as such by hand

Text-mined or predicted regulation:
IRF1 (Interferon regulatory factor 1) induces transcription of [this gene product] [ExTRI, GEREDB; PMID 17030574, 9024990]
EGR3 (Early growth response protein 3) induces transcription of [this gene product] [ExTRI; PMID 23935197]
RARA (Retinoic acid receptor alpha) induces transcription of [this gene product] [GEREDB; PMID 16085646]
TFAP2A (Transcription factor AP-2-alpha) induces transcription of [this gene product] [ExTRI, RegNetwork, TRED, DoRothEA confidence D; PMID 22182699]
Transcription factors without a cited paper, each regulates transcription of [this gene product]: BATF, CDX2, CREB3, ERG, ETV6, LYL1, MEF2C, NFATC1, NR1H2, NR4A1, RELA, RUNX3, TBX21, TGIF2, ZNF197 [ReMap, DoRothEA confidence D]; CEBPA [PAZAR, ReMap, DoRothEA confidence B]; CREB1 [RegNetwork, TRED, DoRothEA confidence D]; CTCF, ETS1, FOS, FOXA1, GATA2, GATA3, HNF4A, PRDM14, TAL1, TFAP2C, TP53, ZNF263 [PAZAR, DoRothEA confidence D]; MYC [ARACNe-GTEx, RegNetwork, TRED, DoRothEA confidence D]; PPARG, RBPJ, RUNX1, SPI1 [ARACNe-GTEx, ReMap, DoRothEA confidence C]; STAT3 [ENCODE-proximal]
Phosphorylation at Tyr457 by PTPN11 [NCI-PID; PMID 10022928, 12438563, 7514165, 7777519, 8156998, 8232552]

Target: IFNGR1
Identifier: P15260
Protein name: Interferon gamma receptor 1